Organism: Mycolicibacterium peregrinum. Proteins placed by automatic annotation (unreviewed entries).

Sub-pathway: L-glutamate 5-semialdehyde from L-glutamate
Step 1 of 2: glutamate 5-kinase (EC 2.7.2.11). Genes: proB (EJD98_07265, A0A4Z0HY61)
  L-glutamate + ATP = L-glutamyl 5-phosphate + ADP [RHEA:14877]
Step 2 of 2: glutamate-5-semialdehyde dehydrogenase (EC 1.2.1.41). Genes: proA (EJD98_07310, A0A1X2B9L5)
  L-glutamate 5-semialdehyde + phosphate + NADP(+) = L-glutamyl 5-phosphate + NADPH + H(+) [RHEA:19541]

Sub-pathway: L-proline from L-glutamate 5-semialdehyde
Step 1 of 1: pyrroline-5-carboxylate reductase (EC 1.5.1.2). Genes: proC (EJD98_27345, A0A4Z0HSM3)
  L-proline + NADP(+) = (S)-1-pyrroline-5-carboxylate + NADPH + 2 H(+) [RHEA:14109]
  L-proline + NAD(+) = (S)-1-pyrroline-5-carboxylate + NADH + 2 H(+) [RHEA:14105]

Not placed at a step:
Other members. Genes: rocD (EJD98_04025, A0A4Z0HWG3)

Pathway: L-proline biosynthesis (amino-acid biosynthesis) in Mycolicibacterium peregrinum.
